Tricarboxylic acid cycle in Maylandia zebra

Class: Carbohydrate metabolism. Proteins placed by automatic annotation (unreviewed entries).

Sub-pathway: isocitrate from oxaloacetate
Step 1 of 2: citrate synthase (unknown stereospecificity) (EC 2.3.3.16); citrate (Si)-synthase (EC 2.3.3.1). Genes: ENSMZEG00005026492.1 (A0A3P9DMD6)
  oxaloacetate + acetyl-CoA + H2O = citrate + CoA + H(+) [RHEA:16845]
Step 2 of 2: aconitate hydratase (EC 4.2.1.3). Genes: ENSMZEG00005019194.1 (A0A3P9CTQ7)
  citrate = D-threo-isocitrate [RHEA:10336]

Sub-pathway: succinate from succinyl-CoA (ligase route)
Step 1 of 1: succinate--CoA ligase (ADP-forming) (EC 6.2.1.5). Genes: SUCLA2 (A0A3P9CY88)
  succinate + ATP + CoA = succinyl-CoA + ADP + phosphate [RHEA:17661]
Step 1 of 1: succinate--CoA ligase (ADP-forming) (EC 6.2.1.5); succinate--CoA ligase (GDP-forming) (EC 6.2.1.4). Genes: SUCLG1 (A0A3P9DAC2)
  succinate + ATP + CoA = succinyl-CoA + ADP + phosphate [RHEA:17661]
  GTP + succinate + CoA = succinyl-CoA + GDP + phosphate [RHEA:22120]
Step 1 of 1: succinate--CoA ligase (GDP-forming) (EC 6.2.1.4). Genes: SUCLG2 (A0A3P9BZQ3)
  GTP + succinate + CoA = succinyl-CoA + GDP + phosphate [RHEA:22120]

Sub-pathway: fumarate from succinate (eukaryal route)
Step 1 of 1: succinate dehydrogenase (EC 1.3.5.1). Genes: ENSMZEG00005011432.1 (A0A3P9C048), ENSMZEG00005021787.1 (A0A3P9D3L1)
  a quinone + succinate = fumarate + a quinol [RHEA:40523]
  (R)-malate + a quinone = enol-oxaloacetate + a quinol [RHEA:79827]
  (S)-malate + a quinone = enol-oxaloacetate + a quinol [RHEA:79831]
Step 1 of 1: succinate dehydrogenase (EC 1.3.5.1). Genes: ENSMZEG00005006913.1 (A0A3P9BGU4)
  a quinone + succinate = fumarate + a quinol [RHEA:40523]
  (R)-malate + a quinone = enol-oxaloacetate + a quinol [RHEA:79827]
  (S)-malate + a quinone = enol-oxaloacetate + a quinol [RHEA:79831]
  a ubiquinone + succinate = a ubiquinol + fumarate [RHEA:13713]
Step 1 of 1: succinate dehydrogenase (EC 1.3.5.1). Genes: ENSMZEG00005011432.1 (A0A3P9BZS4)
  a quinone + succinate = fumarate + a quinol [RHEA:40523]
  (S)-malate + a quinone = enol-oxaloacetate + a quinol [RHEA:79831]
  (R)-malate + a quinone = enol-oxaloacetate + a quinol [RHEA:79827]

Sub-pathway: (S)-malate from fumarate
Step 1 of 1: fumarate hydratase (EC 4.2.1.2). Genes: FH (A0A3P9BQT9)
  (S)-malate = fumarate + H2O [RHEA:12460]
